Organism: Rattus norvegicus (translated from human by orthology)

Regulation collected from pathway and interaction resources:
1. Binding partners, no direction known: A0A0G2K4U7 [HuRI, IntAct; PMID 27107012, 32296183]; A6IA59 [HPRD, HuRI, IntAct, SPIKE; PMID 16189514, 25416956, 31515488, 32296183, 17145710]; A6ISX9 [HPRD, HuRI, IntAct, SPIKE; PMID 16189514, 32296183, 17145710]; A6ITH4 [HuRI, IntAct; PMID 25416956, 31515488, 32296183]; A6J4U9 [HuRI, IntAct; PMID 25416956, 32296183]; A6JES4 [HuRI, IntAct; PMID 27107012, 32296183]; A6K4E7 [HINT, HuRI, IntAct; PMID 33961781, 32296183]; A6KSY9 [HuRI, IntAct; PMID 25416956, 31515488, 32296183]; Actb [InnateDB, IntAct; PMID 25416956, 29892012, 31515488]; Actg1 [HuRI, InnateDB, IntAct; PMID 25416956, 31515488, 32296183]; Asl [HuRI, InnateDB, IntAct; PMID 25416956, 31515488, 32296183]; Birc2 [HINT, InnateDB, IntAct; PMID 33961781, 25416956, 31515488]; Blmh [InnateDB, IntAct; PMID 25416956, 31515488]; Btbd1 [HINT, HuRI, IntAct; PMID 33961781, 32296183]; Cbfa2t2 [HPRD, SPIKE; PMID 16189514, 17145710]; Cby2 [HuRI, IntAct; PMID 27107012, 32296183]; Cep55 [HuRI, IntAct; PMID 27107012, 32296183]; Cog6 [HuRI, IntAct; PMID 27107012, 32296183]; Coil [HPRD, IntAct, Lit-BM-17, SPIKE; PMID 16713569, 27107012]; Dctpp1 [HPRD, HuRI, IntAct, SPIKE; PMID 16189514, 31515488, 32296183]; Eif2b1 [HuRI, IntAct; PMID 25416956, 31515488, 32296183]; Gas7 [HuRI, IntAct; PMID 25416956, 27107012, 31515488, 32296183]; Gmds [HuRI, IntAct; PMID 25416956, 32296183]; Gnmt [HuRI, IntAct; PMID 31515488, 32296183]; Hprt1 [HPRD, HuRI, IntAct, SPIKE; PMID 16189514, 19060904, 25416956, 31515488, 32296183, 17145710]; Hsd17b14 [HPRD, HuRI, IntAct, SPIKE; PMID 16189514, 19060904, 25416956, 27107012, 31515488, 32296183, 17145710]; Jup [HPRD, IntAct, SPIKE; PMID 16189514, 19060904, 17145710]; Klhl12 [HuRI, IntAct; PMID 25416956, 27107012, 32296183]; Mdfi [HPRD, SPIKE; PMID 16189514, 17145710]; Nagk [HuRI, IntAct; PMID 27107012, 32296183]
2. Binding partners, no direction known: Necab2 [HPRD, HuRI, IntAct, SPIKE; PMID 16189514, 25416956, 27107012, 32296183]; Nme1 [HPRD, HuRI, IntAct, SPIKE; PMID 16189514, 19060904, 31515488, 32296183, 17145710]; Nt5c1a [HuRI, IntAct; PMID 25416956, 31515488, 32296183]; Pcbd1 [HPRD, HuRI, IntAct, SPIKE; PMID 16189514, 32296183, 17145710]; Psme3 [HuRI, IntAct; PMID 27107012, 32296183]; Rabac1 [HPRD, HuRI, IntAct, SPIKE; PMID 16189514, 19060904, 25416956, 32296183, 17145710]; Rad54l [HINT, IntAct; PMID 33961781, 25416956]; Rbbp8 [HPRD, SPIKE; PMID 16189514, 17145710]; Sfnl1 [HPRD, HuRI, IntAct, SPIKE; PMID 16189514, 32296183, 17145710]; Smn1 [HPRD, SPIKE; PMID 16189514, 17145710]; Thap1 [HuRI, IntAct; PMID 21516116, 25416956, 31515488, 32296183]; Tle5 [HuRI, IntAct; PMID 27107012, 32296183]; Trim27 [HuRI, IntAct; PMID 25416956, 32296183]; Trim54 [HuRI, IntAct; PMID 25416956, 32296183]; Trip13 [HPRD, IntAct, SPIKE; PMID 16189514, 19060904]; Tsc22d1 [HuRI, IntAct; PMID 25416956, 31515488]; Vcp [HuRI, IntAct; PMID 25416956, 32296183]; Xiap [HPRD, IntAct, SPIKE; PMID 16189514, 27107012, 31515488, 17145710]

Target: Ntaq1
Identifier: Q5BJV9
Protein name: Protein N-terminal glutamine amidohydrolase